Lysine degradation - Nonlabens marinus
KEGG pathway nmf00310
Organism: Nonlabens marinus (Prokaryotes > Bacteria > Bacteroidota > Nonlabens)
Genes are placed on KEGG's reference pathway by orthology. The organism may not use every step.
Only part of this genome's gene assignments is listed here.
Class: Metabolism > Amino acid metabolism

Reactions
- 5-Oxopentanoate <=> Glutarate. 5-Oxopentanoate + NAD+ + H2O <=> Glutarate + NADH + H+ (R02401, EC 1.2.1.20). Catalysed by succinate-semialdehyde dehydrogenase / glutarate-semialdehyde dehydrogenase: NMS_1158.
- Acetoacetyl-CoA => Acetyl-CoA. 2 Acetyl-CoA <=> CoA + Acetoacetyl-CoA (R00238, EC 2.3.1.9). Catalysed by acetyl-CoA C-acetyltransferase: NMS_2665.
- L-2-Aminoadipate 6-semialdehyde <=> L-2-Aminoadipate (R13037). Catalysed by L-aminoadipate-semialdehyde dehydrogenase: NMS_0622.
- [Dihydrolipoyllysine-residue succinyltransferase] S-glutaryldihydrolipoyllysine => Glutaryl-CoA. Glutaryl-CoA + Enzyme N6-(dihydrolipoyl)lysine <=> CoA + [Dihydrolipoyllysine-residue succinyltransferase] S-glutaryldihydrolipoyllysine (R02571, EC 2.3.1.61). Catalysed by 2-oxoglutarate dehydrogenase E2 component (dihydrolipoamide succinyltransferase): NMS_1093.
- 4-Trimethylammoniobutanal => 4-Trimethylammoniobutanoate. 4-Trimethylammoniobutanal + NAD+ + H2O <=> 4-Trimethylammoniobutanoate + NADH + H+ (R03283, EC 1.2.1.3). Catalysed by aldehyde dehydrogenase (NAD+): NMS_2446.
